AGORA2 Borkfalkia ceftriaxoniphila HDS1380, a genome-scale metabolic model of Borkfalkia ceftriaxoniphila HDS1380: subsystems with one or two reactions

Inositol phosphate metabolism
- myo-inositol + NAD+ -> 2-Inosose + H+ + NADH in the cytosol. inositol 2 dehydrogenase (EC 1.1.1.18), encoded by Candidatus_Borkfalki_ceftriaxoniphila_HDS1380.RAST.CDS.2377 or Candidatus_Borkfalki_ceftriaxoniphila_HDS1380.RAST.CDS.1420 or Candidatus_Borkfalki_ceftriaxoniphila_HDS1380.RAST.CDS.1616.
- 2-Inosose -> D-2,3-Diketo 4-deoxy-epi-inositol + H2O in the cytosol. 2-Inosose dehydratase (EC 4.2.1.44), encoded by Candidatus_Borkfalki_ceftriaxoniphila_HDS1380.RAST.CDS.2375.

Fatty acid oxidation
- acyl carrier protein + Acetyl-CoA <-> Acetyl-ACP + CoA in the cytosol. Acetyl Coenzyme A Acp Transacylase (EC 2.3.1.38), encoded by Candidatus_Borkfalki_ceftriaxoniphila_HDS1380.RAST.CDS.732 and Candidatus_Borkfalki_ceftriaxoniphila_HDS1380.RAST.CDS.727.
- acyl carrier protein + Malonyl-CoA <-> CoA + Malonyl-[acyl-carrier protein] in the cytosol. Malonyl Coenzyme A-Acp Transacylase (EC 2.3.1.85), encoded by Candidatus_Borkfalki_ceftriaxoniphila_HDS1380.RAST.CDS.729.

Glutathione metabolism
- L-cysteinylglycine + H2O -> L-cysteine + Glycine in the cytosol. Alanyl Aminopeptidase (Cys-Gly) (EC 3.4.11.1, 3.4.11.2, 3.4.11.23, 3.4.13.-, 3.4.13.18), encoded by Candidatus_Borkfalki_ceftriaxoniphila_HDS1380.RAST.CDS.508 or Candidatus_Borkfalki_ceftriaxoniphila_HDS1380.RAST.CDS.2117.
- 2 Reduced glutathione + NADP+ <-> Oxidized glutathione + H+ + NADPH in the cytosol. glutathione disulfide reductase (EC 1.8.1.7), no gene assigned.

Biotin metabolism
- Holocarboxylase (biotin covalent bound to Lys residue of apoC) + ATP + Bicarbonate -> ADP + Carboxybiotin-carboxyl-carrier protein + H+ + phosphate in the cytosol. biotin-carboxyl-carrier-protein:carbon-dioxide ligase (ADP-forming), encoded by Candidatus_Borkfalki_ceftriaxoniphila_HDS1380.RAST.CDS.726 and unknown gene and Candidatus_Borkfalki_ceftriaxoniphila_HDS1380.RAST.CDS.725 and unknown gene.

Benzoate degradation
- 2-Carboxy-2,5-dihydro-5-oxofuran-2-acetate + H+ -> 5-Oxo-4,5-dihydrofuran-2-acetate + CO2 in the cytosol. 4-carboxymuconolactone decarboxylase (EC 4.1.1.44), encoded by Candidatus_Borkfalki_ceftriaxoniphila_HDS1380.RAST.CDS.790.

Heme synthesis
- Coproporphyrinogen III + 2 H+ + O2 -> 2 CO2 + 2 H2O + Protoporphyrinogen IX in the cytosol. Coproporphyrinogen Oxidase (O2 Required) (EC 1.3.3.3), encoded by Candidatus_Borkfalki_ceftriaxoniphila_HDS1380.RAST.CDS.134.

tRNA Charging
- ATP + L-glutamate + tRNA (Glu) -> AMP + L-Glutamyl-tRNA(Glu) + Diphosphate in the cytosol. Glutamyl-tRNA synthetase (EC 6.1.1.17), encoded by Candidatus_Borkfalki_ceftriaxoniphila_HDS1380.RAST.CDS.496.

Miscellaneous
- CO2 + H2O <-> H+ + Bicarbonate in the cytosol. Carboxylic Acid Dissociation (EC 4.2.1.1), no gene assigned.

Squalene and cholesterol synthesis
- Isopentenyl diphosphate <-> Dimethylallyl diphosphate in the cytosol. Isopentenyl-Diphosphate D-Isomerase (EC 5.3.3.2), no gene assigned.

Oxidative phosphorylation
- H2O + Diphosphate -> H+ + 2 phosphate in the cytosol. Inorganic Diphosphatase (EC 3.6.1.1), encoded by Candidatus_Borkfalki_ceftriaxoniphila_HDS1380.RAST.CDS.1392.

ROS detoxification
- Hydrogen peroxide + Reduced thioredoxin -> 2 H2O + Oxidized thioredoxin in the cytosol. hydrogen peroxide reductase (thioredoxin) (EC 1.11.1.7), encoded by Candidatus_Borkfalki_ceftriaxoniphila_HDS1380.RAST.CDS.1213.

Thiamine metabolism
- ATP + L-cysteine + 1-deoxy-D-xylulose 5-phosphate + L-tyrosine -> 4-Hydroxy-benzyl alcohol + 4-Methyl-5-(2-phosphoethyl)-thiazole + L-alanine + AMP + CO2 + H2O + H+ + Diphosphate in the cytosol. thiazole phosphate synthesis, encoded by (Candidatus_Borkfalki_ceftriaxoniphila_HDS1380.RAST.CDS.1263 or Candidatus_Borkfalki_ceftriaxoniphila_HDS1380.RAST.CDS.118 or Candidatus_Borkfalki_ceftriaxoniphila_HDS1380.RAST.CDS.618) and unknown genes.
- ATP + Thiamin -> AMP + H+ + Thiamine diphosphate in the cytosol. Thiamin Pyrophosphokinase (Ec 2.7.6.2), encoded by Candidatus_Borkfalki_ceftriaxoniphila_HDS1380.RAST.CDS.1297.

Sulfur metabolism
- H+ + NADPH + Oxidized thioredoxin <-> NADP+ + Reduced thioredoxin in the cytosol. Thioredoxin reductase (EC 1.8.1.9), encoded by Candidatus_Borkfalki_ceftriaxoniphila_HDS1380.RAST.CDS.1895 or Candidatus_Borkfalki_ceftriaxoniphila_HDS1380.RAST.CDS.1014.